Organism: Anopheles christyi. Proteins placed by automatic annotation (unreviewed entries).

Sub-pathway: malonyl-CoA from acetyl-CoA
Step 1 of 1: biotin carboxylase (EC 6.3.4.14); acetyl-CoA carboxylase (EC 6.4.1.2). Genes: ACHR002428 (A0A182JV96)
  N(6)-biotinyl-L-lysyl-[protein] + hydrogencarbonate + ATP = N(6)-carboxybiotinyl-L-lysyl-[protein] + ADP + phosphate + H(+) [RHEA:13501]
  hydrogencarbonate + acetyl-CoA + ATP = malonyl-CoA + ADP + phosphate + H(+) [RHEA:11308]

Pathway: malonyl-CoA biosynthesis (lipid metabolism) in Anopheles christyi.
